Gut microbiome atlas model msp_1991: Butanoate metabolism
Organism: unclassified Lachnospiraceae (metagenomic species pangenome msp_1991)
5 reactions.
The model file names no subsystems; reactions are grouped by the subsystem or pathway that their identifiers have in BiGG, VMH, KEGG or MetaCyc, so a group may be only a fragment of its pathway.

1. 4-Hydroxybutanoate:NAD+ oxidoreductase, EC 1.1.1.61
   NADH + H+ + 4-Oxobutanoate => NAD + 4-Hydroxybutanoate  (cytosol)

2. acetyl-CoA: 4-hydroxybutanoate CoA transferase, EC 2.8.3.-
   Acetyl-CoA + 4-Hydroxybutanoate <=> Acetate + 4-Hydroxybutyryl-CoA  (cytosol)

3. 4-hydroxybutyryl-CoA dehydratase, EC 4.2.1.120
   4-Hydroxybutyryl-CoA <=> H2O + 3-Butenoyl-CoA  (cytosol)

4. Vinylacetyl-CoA delta3-delta2-isomerase, EC 5.3.3.3
   3-Butenoyl-CoA <=> Crotonyl-CoA  (cytosol)

5. Acetoin:NAD+ oxidoreductase, EC 1.1.1.5, 1.1.1.4
   NADH + H+ + DTYL => NAD + ACTN  (cytosol)